Mycobactin biosynthesis in Solirubrobacter pauli

Class: Siderophore biosynthesis. Proteins placed by automatic annotation (unreviewed entries).

Other members. Genes: C8N24_6162 (A0A660L2A0), C8N24_6165 (A0A660L4J1)
